Organism: Nocardiopsis dassonvillei subsp. dassonvillei DSM 43111. Proteins placed by automatic annotation (unreviewed entries).

Member: 5-amino-6-(D-ribitylamino)uracil--L-tyrosine 4-hydroxyphenyl transferase (EC 2.5.1.147); 7,8-didemethyl-8-hydroxy-5-deazariboflavin synthase (EC 4.3.1.32). Genes: Ndas_3771 (D7B5S6)
  5-amino-6-(D-ribitylamino)uracil + L-tyrosine + S-adenosyl-L-methionine = 5-amino-5-(4-hydroxybenzyl)-6-(D-ribitylimino)-5,6-dihydrouracil + 2-iminoacetate + 5'-deoxyadenosine + L-methionine + H(+) [RHEA:55200]
  5-amino-5-(4-hydroxybenzyl)-6-(D-ribitylimino)-5,6-dihydrouracil + S-adenosyl-L-methionine = 7,8-didemethyl-8-hydroxy-5-deazariboflavin + 5'-deoxyadenosine + L-methionine + NH4(+) + H(+) [RHEA:55204]

Pathway: coenzyme F0 biosynthesis (cofactor biosynthesis) in Nocardiopsis dassonvillei subsp. dassonvillei DSM 43111.
